MapMan bin: Protein translocation > nucleus > nucleocytoplasmic transport > nuclear pore complex (NPC) > outer ring > scaffold nucleoporin (RAE1)
Species: Daucus carota
Database: MapMan bin assignment (PLAZA 5.0)
Identifier: 23.5.1.1.1.9
Parent bin: Protein translocation > nucleus > nucleocytoplasmic transport > nuclear pore complex (NPC) > outer ring

Genes assigned to this bin (2):
- DCAR_001799
- DCAR_021842
